A KEGG organism pathway
Organism: Aphidius gifuensis (Eukaryotes > Animals > Insects > Hymenoptera)
Derived from the reference map by orthology, which does not show that the pathway is active here.

Genes:
* OXA1L (122854239): mitochondrial inner membrane protein OXA1L isoform X1 [K03217]
* Srp54k (122859436): signal recognition particle 54 kDa protein [K03106; EC 3.6.5.4]
* 122851989: protein transport protein Sec61 subunit alpha [K10956]
* 122852173: protein transport protein Sec61 subunit alpha-like [K10956]
* Sec61beta (122855007): protein transport protein Sec61 subunit beta [K09481]
* 122854650: protein transport protein Sec61 subunit gamma [K07342]
* Trp1 (122857456): translocation protein SEC62 [K12275]
* Sec63 (122857278): translocation protein SEC63 homolog [K09540]
* Hsc70-3 (122856793): endoplasmic reticulum chaperone BiP [K09490; EC 5.6.1.10]
* Srp9 (122858374): signal recognition particle 9 kDa protein [K03109]
* Srp14 (122854496): signal recognition particle 14 kDa protein [K03104]
* Srp72 (122848988): signal recognition particle subunit SRP72 [K03108]
* Srp68 (122857725): signal recognition particle subunit SRP68 [K03107]
* Srp19 (122849510): signal recognition particle 19 kDa protein [K03105]
* SrpRalpha (122852080): signal recognition particle receptor subunit alpha homolog [K13431]
* SrpRbeta (122855260): signal recognition particle receptor subunit beta [K12272]
* 122853018: ATPase ASNA1 homolog [K01551; EC 7.3.2.7, 7.3.-.-]
* 122851587: Golgi to ER traffic protein 4 homolog [K23387]
* 122848723: ubiquitin-like protein 4A [K23388]
* 122859692: large proline-rich protein BAG6 [K23390]
* 122857666: small glutamine-rich tetratricopeptide repeat-containing protein alpha-like [K16365]
* 122860403: guided entry of tail-anchored proteins factor 1-like [K22384]
* 122848663: transmembrane protein 208-like [K27164]
* Spase12 (122857017): signal peptidase complex subunit 1 [K12946; EC 3.4.-.-]
* Spase25 (122856017): probable signal peptidase complex subunit 2 [K12947; EC 3.4.-.-]
* Spase22-23 (122851907): signal peptidase complex subunit 3 [K12948; EC 3.4.-.-]
* twr (122858913): signal peptidase complex catalytic subunit SEC11A [K13280; EC 3.4.21.89]
* 122855518: mitochondrial inner membrane protease subunit 1 [K09647; EC 3.4.21.-]
* 122851758: mitochondrial inner membrane protease subunit 2 [K09648; EC 3.4.21.-]

This pathway is Protein export - Aphidius gifuensis.
KEGG pathway agif03060
Class: Genetic Information Processing > Folding, sorting and degradation

The protein export is the active transport of proteins from the cytoplasm to the exterior of the cell, or to the periplasmic compartment in Gram-negative bacteria. The sec dependent pathway is the general protein export system that transports newly synthesized proteins into or across the cell membrane. The translocation channel is formed from a conserved trimeric membrane protein complex, called the Sec61/SecY complex. The twin-arginine translocation (Tat) pathway is another protein transport system that transports folded proteins in bacteria, archaea, and chloroplasts. Many Tat systems comprise three functionally different membrane proteins, TatA, TatB, and TatC, but TatA and TatE seem to have overlapping functions, with TatA having by far the more important role.
